# Pantothenate and CoA biosynthesis - Physcomitrium patens (spreading earthmoss)
KEGG pathway ppp00770
Organism: Physcomitrium patens (spreading earthmoss) (Eukaryotes > Plants > other Land plants > Mosses)
Derived from the reference map by orthology, which does not show that the pathway is active here.
Class: Metabolism > Metabolism of cofactors and vitamins

Coenzyme A biosynthesis, pantothenate => CoA (module M00120, complete in this genome)
(1) Pantothenate => D-4'-Phosphopantothenate. ATP + Pantothenate <=> ADP + D-4'-Phosphopantothenate (R03018, EC 2.7.1.33). Catalysed by type II pantothenate kinase: 112293781.
(2) D-4'-Phosphopantothenate => (R)-4'-Phosphopantothenoyl-L-cysteine. ATP + D-4'-Phosphopantothenate + L-Cysteine <=> AMP + Diphosphate + (R)-4'-Phosphopantothenoyl-L-cysteine (R04230, EC 6.3.2.51). Catalysed by phosphopantothenate---cysteine ligase (ATP): 112288417.
(3) (R)-4'-Phosphopantothenoyl-L-cysteine => Pantetheine 4'-phosphate. (R)-4'-Phosphopantothenoyl-L-cysteine <=> Pantetheine 4'-phosphate + CO2 (R03269, EC 4.1.1.36). Catalysed by phosphopantothenoylcysteine decarboxylase: 112280834, 112290703.
(4) Pantetheine 4'-phosphate <=> Dephospho-CoA. ATP + Pantetheine 4'-phosphate <=> Diphosphate + Dephospho-CoA (R03035, EC 2.7.7.3). Catalysed by pantetheine-phosphate adenylyltransferase: 112295226, 112294990.
(5) Dephospho-CoA => CoA. ATP + Dephospho-CoA <=> ADP + CoA (R00130, EC 2.7.1.24). Catalysed by dephospho-CoA kinase: 112274960.

Pyrimidine degradation, uracil => beta-alanine, thymine => 3-aminoisobutanoate (module M00046, complete in this genome)
(1) Uracil <=> 5,6-Dihydrouracil. 5,6-Dihydrouracil + NADP+ <=> Uracil + NADPH + H+ (R00978, EC 1.3.1.2). Catalysed by dihydropyrimidine dehydrogenase (NADP+): 112272917, 112275905.
(2) 5,6-Dihydrouracil => 3-Ureidopropionate. 5,6-Dihydrouracil + H2O <=> 3-Ureidopropionate (R02269, EC 3.5.2.2). Catalysed by dihydropyrimidinase: 112276989.
(3) 3-Ureidopropionate => beta-Alanine. 3-Ureidopropionate + H2O <=> beta-Alanine + CO2 + Ammonia (R00905, EC 3.5.1.6). Catalysed by beta-ureidopropionase: 112280685.
(4) New starting compound: Thymine => (R)-5,6-Dihydrothymine. (R)-5,6-Dihydrothymine + NADP+ <=> Thymine + NADPH + H+ (R01415, EC 1.3.1.2). Catalysed by dihydropyrimidine dehydrogenase (NADP+): 112272917, 112275905.
(5) (R)-5,6-Dihydrothymine => (R)-3-Ureidoisobutyrate. (R)-5,6-Dihydrothymine + H2O <=> (R)-3-Ureidoisobutyrate (R03055, EC 3.5.2.2). Catalysed by dihydropyrimidinase: 112276989.
(6) (R)-3-Ureidoisobutyrate => (R)-3-Amino-2-methylpropanoate. (R)-3-Ureidoisobutyrate + H2O <=> (R)-3-Amino-2-methylpropanoate + CO2 + Ammonia (R04666, EC 3.5.1.6). Catalysed by beta-ureidopropionase: 112280685.

Pantothenate biosynthesis, 2-oxoisovalerate/spermine => pantothenate (module M00913, partly present)
(1) 3-Methyl-2-oxobutanoic acid => 2-Dehydropantoate. 5,10-Methylenetetrahydrofolate + 3-Methyl-2-oxobutanoic acid + H2O <=> Tetrahydrofolate + 2-Dehydropantoate (R01226, EC 2.1.2.11). Catalysed by 3-methyl-2-oxobutanoate hydroxymethyltransferase: 112284289.
(2) 2-Dehydropantoate <=> (R)-Pantoate. Reaction R02472. No gene is listed for this step.
(3) New starting compound: Spermine => 3-Aminopropanal. Spermine + Oxygen + H2O <=> Spermidine + 3-Aminopropanal + Hydrogen peroxide (R09076, EC 1.5.3.17). Catalysed by polyamine oxidase: 112286660, 112286662, 112292916.
(4) 3-Aminopropanal => beta-Alanine. 3-Aminopropanal + NAD+ + H2O <=> beta-Alanine + NADH + H+ (R00904, EC 1.2.1.3). Catalysed by aldehyde dehydrogenase (NAD+): 112274791, 112282926, 112281305, 112286636, 112294761, 112295892.
(5) (R)-Pantoate + beta-Alanine => Pantothenate. ATP + (R)-Pantoate + beta-Alanine <=> AMP + Diphosphate + Pantothenate (R02473, EC 6.3.2.1). Catalysed by pantoate--beta-alanine ligase: 112276351.

Further reactions
L-Valine <=> 3-Methyl-2-oxobutanoic acid. L-Valine + 2-Oxoglutarate <=> 3-Methyl-2-oxobutanoic acid + L-Glutamate (R01214, EC 2.6.1.42). Catalysed by branched-chain amino acid aminotransferase: 112280560, 112288072, 112291634, 112292231, 112294855.
Pantetheine 4'-phosphate <=> Dephospho-CoA. Dephospho-CoA + H2O <=> Pantetheine 4'-phosphate + AMP (R03036, EC 3.6.1.9). Catalysed by ectonucleotide pyrophosphatase/phosphodiesterase family member 1/3: 112288912.
CoA + Apo-[acyl-carrier protein] => Acyl-carrier protein + Adenosine 3',5'-bisphosphate. CoA + Apo-[acyl-carrier protein] <=> Adenosine 3',5'-bisphosphate + Acyl-carrier protein (R01625, EC 2.7.8.-). Catalysed by 4'-phosphopantetheinyl transferase: 112282060, 112282462.
Pyruvate => (S)-2-Acetolactate. (S)-2-Acetolactate + CO2 <=> 2 Pyruvate (R00226, EC 2.2.1.6). Catalysed by acetolactate synthase I/II/III large subunit: 112272920, 112287673; acetolactate synthase I/III small subunit: 112275206.
(S)-2-Acetolactate => (R)-2,3-Dihydroxy-3-methylbutanoate. (R)-2,3-Dihydroxy-3-methylbutanoate + NADP+ <=> (S)-2-Acetolactate + NADPH + H+ (R04439, EC 1.1.1.86). Catalysed by ketol-acid reductoisomerase: 112274346, 112296085.
(R)-2,3-Dihydroxy-3-methylbutanoate => 3-Methyl-2-oxobutanoic acid. (R)-2,3-Dihydroxy-3-methylbutanoate <=> 3-Methyl-2-oxobutanoic acid + H2O (R04441, EC 4.2.1.9). Catalysed by dihydroxy-acid dehydratase: 112288744.
Pantetheine => Pantetheine 4'-phosphate. ATP + Pantetheine <=> ADP + Pantetheine 4'-phosphate (R02971, EC 2.7.1.33). Catalysed by type II pantothenate kinase: 112293781.
N-((R)-Pantothenoyl)-L-cysteine => (R)-4'-Phosphopantothenoyl-L-cysteine. ATP + N-((R)-Pantothenoyl)-L-cysteine <=> ADP + (R)-4'-Phosphopantothenoyl-L-cysteine (R04391, EC 2.7.1.33). Catalysed by type II pantothenate kinase: 112293781.

Modules complete in this genome
Valine/isoleucine biosynthesis, pyruvate => valine / 2-oxobutanoate => isoleucine (M00019)
Pyrimidine degradation, uracil => beta-alanine, thymine => 3-aminoisobutanoate (M00046)
Coenzyme A biosynthesis, pantothenate => CoA (M00120)
